Organism: Chanos chanos. Proteins placed by automatic annotation (unreviewed entries).

Other members. Genes: gk5 (A0A6J2VGD3), LOC115815020 (A0A6J2VQ16), LOC115816932 (A0A6J2VVZ4), LOC115822109 (A0A6J2WBJ9)

Pathway: glycerol degradation via glycerol kinase pathway (polyol metabolism) in Chanos chanos.
